# Phenylalanine, tyrosine and tryptophan biosynthesis - Hyphococcus formosus
KEGG pathway hfo00400
Organism: Hyphococcus formosus (Prokaryotes > Bacteria > Alphaproteobacteria > Hyphococcus)
Projected from a reference pathway through KEGG orthologs, so not all of it need apply to this organism.
Only part of this genome's gene assignments is listed here.
Class: Metabolism > Amino acid metabolism

Shikimate pathway, phosphoenolpyruvate + erythrose-4P => chorismate (module M00022, complete in this genome)
1. Phosphoenolpyruvate + D-Erythrose 4-phosphate => 2-Dehydro-3-deoxy-D-arabino-heptonate 7-phosphate. Reaction R01826.
2. 2-Dehydro-3-deoxy-D-arabino-heptonate 7-phosphate => 3-Dehydroquinate. 2-Dehydro-3-deoxy-D-arabino-heptonate 7-phosphate <=> 3-Dehydroquinate + Orthophosphate (R03083, EC 4.2.3.4). Catalysed by 3-dehydroquinate synthase: aroB (ABFZ83_01625).
3. 3-Dehydroquinate <=> 3-Dehydroshikimate. 3-Dehydroquinate <=> 3-Dehydroshikimate + H2O (R03084, EC 4.2.1.10). Catalysed by 3-dehydroquinate dehydratase II: aroQ (ABFZ83_01490).
4. 3-Dehydroshikimate <=> Shikimate. Reaction R02413.
5. Shikimate => Shikimate 3-phosphate. Reaction R02412.
6. Shikimate 3-phosphate <=> 5-O-(1-Carboxyvinyl)-3-phosphoshikimate. Phosphoenolpyruvate + Shikimate 3-phosphate <=> Orthophosphate + 5-O-(1-Carboxyvinyl)-3-phosphoshikimate (R03460, EC 2.5.1.19). Catalysed by 3-phosphoshikimate 1-carboxyvinyltransferase: aroA (ABFZ83_10150).
7. 5-O-(1-Carboxyvinyl)-3-phosphoshikimate => Chorismate. 5-O-(1-Carboxyvinyl)-3-phosphoshikimate <=> Chorismate + Orthophosphate (R01714, EC 4.2.3.5). Catalysed by chorismate synthase: aroC (ABFZ83_14490).

Tryptophan biosynthesis, chorismate => tryptophan (module M00023, complete in this genome)
1. Chorismate => Anthranilate. Chorismate + Ammonia <=> Anthranilate + Pyruvate + H2O (R00985, EC 4.1.3.27). Catalysed by anthranilate synthase component I: trpE (ABFZ83_04185); anthranilate synthase component II: ABFZ83_04175. Alternatively: Chorismate + L-Glutamine <=> Anthranilate + Pyruvate + L-Glutamate (R00986, EC 4.1.3.27). Catalysed by anthranilate synthase component I: trpE; anthranilate synthase component II: ABFZ83_04175.
2. Anthranilate <=> N-(5-Phospho-D-ribosyl)anthranilate. Reaction R01073.
3. N-(5-Phospho-D-ribosyl)anthranilate <=> 1-(2-Carboxyphenylamino)-1-deoxy-D-ribulose 5-phosphate. Reaction R03509.
4. 1-(2-Carboxyphenylamino)-1-deoxy-D-ribulose 5-phosphate <=> Indoleglycerol phosphate. 1-(2-Carboxyphenylamino)-1-deoxy-D-ribulose 5-phosphate <=> Indoleglycerol phosphate + CO2 + H2O (R03508, EC 4.1.1.48). Catalysed by indole-3-glycerol phosphate synthase: trpC (ABFZ83_04165).
5. Indoleglycerol phosphate <=> L-Tryptophan. L-Serine + Indoleglycerol phosphate <=> L-Tryptophan + D-Glyceraldehyde 3-phosphate + H2O (R02722, EC 4.2.1.20). Catalysed by tryptophan synthase alpha chain: trpA (ABFZ83_11190).

Further reactions
* Phenylpyruvate <=> L-Phenylalanine. L-Phenylalanine + 2-Oxoglutarate <=> Phenylpyruvate + L-Glutamate (R00694, EC 2.6.1.1, 2.6.1.9). Catalysed by aspartate aminotransferase: ABFZ83_07095; histidinol-phosphate aminotransferase: hisC (ABFZ83_13695).
* 3-(4-Hydroxyphenyl)pyruvate <=> L-Tyrosine. L-Tyrosine + 2-Oxoglutarate <=> 3-(4-Hydroxyphenyl)pyruvate + L-Glutamate (R00734, EC 2.6.1.1, 2.6.1.9). Catalysed by aspartate aminotransferase: ABFZ83_07095; histidinol-phosphate aminotransferase: hisC.
* Indoleglycerol phosphate <=> Indole. Indoleglycerol phosphate <=> Indole + D-Glyceraldehyde 3-phosphate (R02340, EC 4.2.1.20). Catalysed by tryptophan synthase alpha chain: trpA.
* Indole => L-Tryptophan. L-Serine + Indole <=> L-Tryptophan + H2O (R00674, EC 4.2.1.20). Catalysed by tryptophan synthase alpha chain: trpA.
* L-Phenylalanine => L-Tyrosine. Tetrahydrobiopterin + L-Phenylalanine + Oxygen <=> Dihydrobiopterin + L-Tyrosine + H2O (R01795, EC 1.14.16.1). Catalysed by phenylalanine-4-hydroxylase: phhA (ABFZ83_05170).

Modules complete in this genome
* Shikimate pathway, phosphoenolpyruvate + erythrose-4P => chorismate (M00022)
* Tryptophan biosynthesis, chorismate => tryptophan (M00023)
